Folate Metabolism in Leptospirillum ferriphilum ML 04
Subsystem of EMBL GEMs Leptospirillum ferriphilum ML 04, a genome-scale metabolic model of Leptospirillum ferriphilum ML 04. It holds 8 reactions and 5 genes.
The model file names no subsystems; reactions are grouped by the subsystem or pathway that their identifiers have in BiGG, VMH, KEGG or MetaCyc, so a group may be only a fragment of its pathway.

1. Formate-tetrahydrofolate ligase, EC 6.3.4.3
   ATP + Formate + 5,6,7,8-Tetrahydrofolate → 10-Formyltetrahydrofolate + ADP + Phosphate  (cytosol)
   Genes: WP_014961189.1 or WP_014961843.1

2. Methenyltetrahydrofolate cyclohydrolase, EC 3.5.4.9
   H2O + 5,10-Methenyltetrahydrofolate ⇌ 10-Formyltetrahydrofolate + H+  (cytosol)
   Genes: WP_014961189.1 or WP_014961843.1

3. Glycolaldehyde dehydrogenase, EC 1.2.1.21
   Glycolaldehyde + H2O + NAD+ → Glycolate + 2 H+ + NADH  (cytosol)

4. Methylenetetrahydrofolate dehydrogenase (NADP), EC 1.5.1.5
   5,10-Methylenetetrahydrofolate + NADP+ ⇌ 5,10-Methenyltetrahydrofolate + NADPH  (cytosol)
   Genes: WP_014961189.1

5. Tetrahydrofolate aminomethyltransferase, EC 2.1.2.10
   H2O + 5,10-Methenyltetrahydrofolate → 5-Formyltetrahydrofolate + H+  (cytosol)

6. Aminomethyltransferase, EC 2.1.2.10
   5-Formyltetrahydrofolate + H+ → H2O + 5,10-Methenyltetrahydrofolate  (cytosol)
   Genes: WP_014959980.1

7. 5 formethyltetrahydrofolate cyclo ligase, EC 6.3.3.2
   5-Formyltetrahydrofolate + ATP → ADP + 5,10-Methenyltetrahydrofolate + Phosphate  (cytosol)
   Genes: WP_014961187.1

8. 5 10 methylenetetrahydrofolatereductase  NADPH, EC 1.5.1.20
   2 H+ + 5,10-Methylenetetrahydrofolate + NADPH → 5-Methyltetrahydrofolate + NADP+  (cytosol)
   Genes: WP_014961190.1

Genes: WP_014959980.1, WP_014961187.1, WP_014961189.1, WP_014961843.1, WP_014961190.1